Organism: Mus musculus
Source: Rat Genome Database disease ontology annotations
Evidence codes: ISO sequence orthology

Genes annotated directly (1):
- Alb (albumin): ISO from CTD PMID:350256

Disease: Serum Sickness
Immune complex disease caused by the administration of foreign serum or serum proteins and characterized by fever, lymphadenopathy, arthralgia, and urticaria. When they are complexed to protein carriers, some drugs can also cause serum sickness when they act as haptens inducing antibody responses.
Identifier: DOID:9005818
Synonyms: Serum Sicknesses
Parent terms: is a hypersensitivity reaction type III disease; is a Drug Eruptions
